Organism: Antrodiella citrinella. Proteins placed by automatic annotation (unreviewed entries).

Member. Genes: EUX98_g2328 (A0A4S4MZC8)
  ATP + H2O = ADP + phosphate + H(+) [RHEA:13065]
Other members. Genes: MEF1 (EUX98_g2502, A0A4S4N1N5)

Pathway: polypeptide chain elongation (protein biosynthesis) in Antrodiella citrinella.
